Pathway: Homologous recombination - Methylacidiphilum infernorum
KEGG pathway min03440
Organism: Methylacidiphilum infernorum (Prokaryotes > Bacteria > Verrucomicrobiota > Methylacidiphilum)
Derived from the reference map by orthology, which does not show that the pathway is active here.
Class: Genetic Information Processing > Replication and repair

Genes:
* ssb (Minf_0754): Single-stranded DNA-binding protein [K03111]
* recO (Minf_1751): Recombinational DNA repair protein RecO [K03584]
* recR (Minf_1673): Recombinational DNA repair protein RecR [K06187]
* recA (Minf_1542): RecA/RadA recombinase [K03553]
* ruvA (Minf_0491): Holliday junction resolvasome, DNA-binding subunit [K03550]
* ruvB (Minf_0492): Holliday junction resolvasome, helicase subunit RuvB [K03551; EC 5.6.2.4]
* ruvC (Minf_0490): Holliday junction resolvasome, endonuclease subunit [K01159; EC 3.1.21.10]
* recG (Minf_1355): RecG-like helicase [K03655; EC 5.6.2.4]
* dnaE (Minf_0908): DNA polymerase III, alpha subunit [K02337; EC 2.7.7.7]
* dnaN (Minf_0002): DNA polymerase sliding clamp subunit [K02338; EC 2.7.7.7]
* dnaX (Minf_1671): DNA polymerase III, gamma/tau subunit [K02343; EC 2.7.7.7]
* holA (Minf_0820): DNA polymerase III, delta subunit [K02340; EC 2.7.7.7]
* holB (Minf_1638): ATPase involved in DNA replication HolB [K02341; EC 2.7.7.7]
* priA (Minf_0036): Primosomal protein N', superfamily II helicase [K04066; EC 5.6.2.4]
